Chlamydomonas reinhardtii: enzymatic reactions outside pathways, no EC number (part 2 of 2)

Source: ChlamyCyc

Reactions (part 2 of 2):
- cob(II)alamin + a [corrinoid adenosyltransferase] => cob(II)alamin-[corrinoid adenosyltranferase] (RXN-19340)
   enzyme: Cre01.g005850, encoded by Cre01.g005850; evidence: computational
- 3-ureidoacrylate + H2O => H+ + carbamate + aminoacrylate (RXN0-6451)
   enzyme: peroxyureidoacrylate/ureidoacrylate amidohydrolase, encoded by Cre17.g706800, Cre10.g448500, Cre06.g305500; evidence: computational
- hydrogencarbonate + ATP => carboxyphosphate + ADP (RXN-16909)
   enzyme: hydrogen carbonate phosphorylase, encoded by Cre06.g308500, Cre08.g358580; evidence: computational
- 11-oxo-β-amyrin + a reduced [NADPH-hemoprotein reductase] + oxygen => 30-hydroxy-11-oxo-β-amyrin + an oxidized [NADPH-hemoprotein reductase] + H2O (RXN-13492)
   enzyme: 11-oxo-β-amyrin 30-monooxygenase, encoded by Cre07.g356250; evidence: computational
- GDP-β-L-gulose <=> GDP-β-L-galactose (EC 5.1.3; RXN-7772)
   enzyme: Cre01.g019250, encoded by Cre01.g019250; evidence: computational
- a [protein] S-acyl-L-cysteine + coenzyme A => a [protein]-L-cysteine + an acyl-CoA (RXN-20152)
   enzyme: Cre17.g723650, encoded by Cre17.g723650; evidence: computational
- cobyrinate + L-glutamine + ATP + H2O => cob(II)yrinate c-monoamide + L-glutamate + ADP + phosphate + H+ (RXN-14256)
   enzyme: Cre12.g521400, encoded by Cre12.g521400; evidence: computational
- 2 L-arginine + 2 NADPH + 2 H+ + 2 oxygen => 2 Nω-hydroxy-L-arginine + 2 NADP+ + 2 H2O (RXN-13564)
   enzyme: Cre09.g400550, encoded by Cre09.g400550; evidence: computational
   enzyme: Cre07.g315400, encoded by Cre07.g315400; evidence: computational
- a [glycerolipid]-(E)-11-methyl-12-octadec-12-enoate + oxygen + an oxidized unknown electron carrier => a [glycerolipid]-10,13-epoxy-11-methyl-octadecadienoate + H2O + a reduced unknown electron carrier (RXN-16881)
   enzyme: (E)-11-methyl-12-octadec-12-enoate hydroxylase/cyclase, encoded by Cre06.g281250; evidence: computational
- a phosphorylated phosphoglucomutase + α-D-glucopyranose 1-phosphate => α-glucose 1,6-bisphosphate + a phosphoglucomutase (RXN-16997)
   enzyme: Cre03.g144707, encoded by Cre03.g144707; evidence: computational
   enzyme: Cre01.g012600, encoded by Cre01.g012600; evidence: computational
   enzyme: Cre06.g278210, encoded by Cre06.g278210; evidence: computational
- (Z)-3-ureidoacrylate peracid + H2O => H+ + carbamate + (Z)-3-peroxyaminoacrylate (RXN0-6460)
   enzyme: peroxyureidoacrylate/ureidoacrylate amidohydrolase, encoded by Cre17.g706800, Cre10.g448500, Cre06.g305500; evidence: computational
- Man7GlcNAc2-protein (isomer 7A1,2,3B1) + H2O => Man6GlcNAc2-[protein] (isomer 6A1,2,3) + β-D-mannopyranose (RXN-18929)
   enzyme: Man7GlcNAc2 isomer 7A1,2,3B1 1,2-α-mannosidase, encoded by Cre07.g336600, Cre06.g301600; evidence: computational
- S-adenosyl-L-methionine + [protein]-Nω-methyl-L-arginine => S-adenosyl-L-homocysteine + [protein]-Nω,Nω-dimethyl-L-arginine + H+ (RXN-16891)
   enzyme: [protein]-ω-NG-methyl-arginine ω-N-methyltransferase, encoded by Cre01.g051000, Cre12.g558100, Cre16.g685900, Cre15.g635350, Cre03.g172550; evidence: computational
- β-amyrin + oxygen + a reduced [NADPH-hemoprotein reductase] => 11α-hydroxy-β-amyrin + H2O + an oxidized [NADPH-hemoprotein reductase] (EC 1.14.13.134; RXN-12681)
   enzyme: β-amyrin monooxygenase, encoded by Cre11.g467627, Cre10.g427500; evidence: computational
- presqualene diphosphate + NAD(P)H + H+ => squalene + NAD(P)+ + diphosphate (EC 2.5.1.21; RXN66-281)
   enzyme: squalene synthase, encoded by Cre03.g175250; evidence: computational
- all-trans neurosporene + an oxidized unknown electron carrier => all-trans-lycopene + a reduced unknown electron carrier (RXN-12412)
   enzyme: all-trans-neurosporene desaturase, encoded by Cre12.g541750; evidence: computational
- 4-hydroxy-2-methyl-4-[(2E,6E)-3,7,11-trimethyldodeca-2,6,10-trien-1-yl]quinolin-3(4H)-one 1-oxide => 4-hydroxy-2-methyl-3-oxo-4-farnesyl-3,4-dihydroquinoline-1-oxide (RXN-17334)
   enzyme: Cre16.g652050, encoded by Cre16.g652050; evidence: computational
   enzyme: Cre02.g095750, encoded by Cre02.g095750; evidence: computational
   enzyme: Cre12.g531250, encoded by Cre12.g531250; evidence: computational
   enzyme: Cre12.g493700, encoded by Cre12.g493700; evidence: computational
- (25S)-26-hydroxycholest-4-en-3-one + 2 reduced ferredoxin [iron-sulfur] cluster + 2 H+ + oxygen => (25S)-26-oxocholest-4-en-3-one + 2 oxidized ferredoxin [iron-sulfur] cluster + 2 H2O (EC 1.1.1; RXN-12850)
   enzyme: Cre12.g487900, encoded by Cre12.g487900; evidence: computational
- a uridine34 in tRNA + GTP + a 5,10-methylenetetrahydrofolate + glycine + H2O + an oxidized unknown electron carrier => a 5-carboxymethylaminomethyluridine34 in tRNA + GDP + phosphate + a 7,8-dihydrofolate + 2 H+ + a reduced unknown electron carrier (RXN0-7068)
   enzyme: 5-carboxymethylaminomethyluridine-tRNA synthase, encoded by Cre16.g681238, Cre10.g428678; evidence: computational
- S-adenosyl-L-methionine + a 1,2-diacyl-sn-glycerol <=> S-adenosyl-L-homocysteine + a diacylglyceryl-N,N,N-trimethylhomoserine (RXN4LZ-39)
   enzyme: enzyme, encoded by Cre07.g324200; evidence: curator inference, PMID 15701786, 19409111
- (25S)-26-oxocholest-4-en-3-one + 2 reduced ferredoxin [iron-sulfur] cluster + oxygen + H+ => (25S)-3-oxocholest-4-en-26-oate + 2 oxidized ferredoxin [iron-sulfur] cluster + H2O (EC 1.2.1; RXN-12849)
   enzyme: Cre12.g487900, encoded by Cre12.g487900; evidence: computational
- H+ + pyruvate + thiamine diphosphate => 2-(α-hydroxyethyl)thiamine diphosphate + CO2 (RXN-12583)
   enzyme: pyruvate:thiamin diphosphate acetaldehydetransferase (decarboxylating), encoded by Cre02.g099850, Cre16.g677026, Cre03.g194200, Cre07.g337650; evidence: computational
- 2 ATP + 2 cob(I)yrinate a,c-diamide-[corrinoid adenosyltranferase] => 2 adenosyl-cob(III)yrinate a,c-diamide + 2 triphosphate + 2 [corrinoid adenosyltransferase] (EC 2.5.1.17; R344-RXN)
   enzyme: Cre01.g005850, encoded by Cre01.g005850; evidence: computational
- a [protein]-Nπ-phospho-L-histidine + 2-phospho-D-glycerate <=> a [protein]-L-histidine + 2,3-diphospho-D-glycerate (RXN-15510)
   enzyme: Cre03.g182300, encoded by Cre03.g182300; evidence: computational
   enzyme: Cre03.g166950, encoded by Cre03.g166950; evidence: computational
- 4-hydroxyzeaxanthin + oxygen + a reduced unknown electron carrier => 4,4-dihydroxyzeaxanthin + H2O + an oxidized unknown electron carrier (RXN-18962)
   enzyme: Cre04.g215000, encoded by Cre04.g215000; evidence: computational
- oxalosuccinate + H+ <=> 2-oxoglutarate + CO2 (EC 4.1.1; RXN-8642)
   enzyme: NADP-dependent isocitrate dehydrogenase, encoded by Cre04.g214500; evidence: computational
- Man6GlcNAc2-[protein] (isomer 6A1,2,3) + H2O => Man5GlcNAc2-[protein] (isomer 5A1,2) + β-D-mannopyranose (RXN-18918)
   enzyme: Man6GlcNAc2 isomer 6A1,2,3 1,2-α-mannosidase, encoded by Cre07.g336600, Cre06.g301600; evidence: computational
- (R)-6-hydroxynicotine + oxygen => 6-hydroxy-N-methylmyosmine + hydrogen peroxide (RXN-16528)
   enzyme: (R)-6-hydroxynicotine oxidase, encoded by Cre09.g397253, Cre06.g278243; evidence: computational
- L-serine => 2-aminoprop-2-enoate + H2O (RXN-15125)
   enzyme: Cre06.g278101, encoded by Cre06.g278101; evidence: computational
- adonixanthin + oxygen + a reduced unknown electron carrier => 4'-hydroxyadonixanthin + H2O + an oxidized unknown electron carrier (RXN-18967)
   enzyme: Cre04.g215000, encoded by Cre04.g215000; evidence: computational
- S-adenosyl-L-methionine + [protein]-Nω-methyl-L-arginine => S-adenosyl-L-homocysteine + [protein]-Nω,N'ω-dimethyl-L-arginine + H+ (RXN-16892)
   enzyme: [protein]-ω-NG-methyl-arginine N'-methyltransferase, encoded by Cre07.g344100, Cre02.g096400, Cre09.g393050, Cre03.g176550; evidence: computational
- H+ + UDP-4-dehydro-6-deoxy-α-D-glucose + NADPH => UDP-β-L-rhamnose + NADP+ (RXN-5481)
   enzyme: UDP-L-rhamnose synthase, encoded by Cre10.g440050, Cre09.g387171, Cre10.g435800; evidence: computational
- rhodovibrin + an oxidized unknown electron carrier <=> hydroxyspirilloxanthin + a reduced unknown electron carrier (RXN-11650)
   enzyme: rhodovibrin 3',4'-desaturase, encoded by Cre17.g744997; evidence: computational
- a [protein]-N6-[1,1-(5-adenosylyl-α-D-ribose-1,2-di-O-yl)ethyl]-L-lysine + H2O => a [protein]-L-lysine + 2''-O-acetyl-ADP-ribose (RXN-19920)
   enzyme: Cre10.g462200, encoded by Cre10.g462200; evidence: computational
   enzyme: Cre12.g524650, encoded by Cre12.g524650; evidence: computational
   enzyme: Cre05.g234663, encoded by Cre05.g234663; evidence: computational
- tetracenomycin A2 epoxyquinone + H2O => 4-dehydro-tetracenomycin C (RXN-18106)
   enzyme: Cre14.g630895, encoded by Cre14.g630895; evidence: computational
- (S)-1-pyrroline-5-carboxylate + NAD+ + 2 H2O => H+ + L-glutamate + NADH (EC 1.5.1; PYRROLINECARBDEHYDROG-RXN)
   enzyme: 1-pyrroline-5-carboxylate dehydrogenase, encoded by Cre12.g520350, Cre03.g146527; evidence: computational
- a [protein]-N6-acetyl-L-lysine + NAD+ => a [protein]-N6-[1,1-(5-adenosylyl-α-D-ribose-1,2-di-O-yl)ethyl]-L-lysine + nicotinamide (RXN-19919)
   enzyme: Cre10.g462200, encoded by Cre10.g462200; evidence: computational
   enzyme: Cre12.g524650, encoded by Cre12.g524650; evidence: computational
   enzyme: Cre05.g234663, encoded by Cre05.g234663; evidence: computational
- an apo-[FeFe] hydrogenase subunit <=> an active [FeFe] hydrogenase subunit (RXN-13833)
   enzyme: iron hydrogenase assembly, encoded by HYDEF; evidence: experimental, PMID 15082711, 19117946, 15667277
   enzyme: iron hydrogenase assembly, encoded by HYDG; evidence: experimental, PMID 15082711
- oxygen + L-gulono-1,4-lactone => L-xylo-hex-3-ulono-1,4-lactone + hydrogen peroxide (EC 1.1.3.8; L-GULONOLACTONE-OXIDASE-RXN)
   enzyme: L-gulonolactone oxidase, encoded by Cre03.g177600; evidence: computational
- a 14α-formylsteroid + oxygen + a reduced [NADPH-hemoprotein reductase] => a Δ14steroid + formate + H2O + an oxidized [NADPH-hemoprotein reductase] + H+ (RXN-19830)
   enzyme: Cre02.g092350, encoded by Cre02.g092350; evidence: computational
- S-adenosyl-L-methionine + 2',3'-O-methyl-rhamnosyl tetracyclic spinosyn pseudoaglycone => 2',3',4'-O-methyl-rhamnosyl tetracyclic spinosyn pseudoaglycone + S-adenosyl-L-homocysteine + H+ (RXN-13633)
   enzyme: spinosyn 4'-O-methyltransferase, encoded by Cre09.g417350; evidence: computational
- β-amyrin + a reduced [NADPH-hemoprotein reductase] + oxygen => 30-hydroxy-β-amyrin + an oxidized [NADPH-hemoprotein reductase] + H2O (EC 1.14.13; RXN-13489)
   enzyme: β-amyrin 30-monooxygenase, encoded by Cre07.g356250; evidence: computational
- cob(II)yrinate a,c-diamide + a [corrinoid adenosyltransferase] => cob(II)yrinate a,c-diamide-[corrinoid adenosyltranferase] (RXN-19344)
   enzyme: Cre01.g005850, encoded by Cre01.g005850; evidence: computational
- a 14α-hydroxymethylsteroid + oxygen + a reduced [NADPH-hemoprotein reductase] => a 14α-formylsteroid + 2 H2O + an oxidized [NADPH-hemoprotein reductase] (RXN-19829)
   enzyme: Cre02.g092350, encoded by Cre02.g092350; evidence: computational
- a 14α-methylsteroid + oxygen + a reduced [NADPH-hemoprotein reductase] => a 14α-hydroxymethylsteroid + H2O + an oxidized [NADPH-hemoprotein reductase] (RXN-19828)
   enzyme: Cre02.g092350, encoded by Cre02.g092350; evidence: computational
- a [protein]-L-histidine + 2,3-diphospho-D-glycerate <=> a [protein]-Nπ-phospho-L-histidine + 2/3-phospho-D-glycerate (RXN-15509)
   enzyme: Cre03.g166950, encoded by Cre03.g166950; evidence: computational
   enzyme: Cre03.g182300, encoded by Cre03.g182300; evidence: computational
- a [protein]-L-histidine + 2,3-diphospho-D-glycerate <=> a [protein]-Nπ-phospho-L-histidine + 3-phospho-D-glycerate (RXN-15511)
   enzyme: Cre03.g166950, encoded by Cre03.g166950; evidence: computational
   enzyme: Cre03.g182300, encoded by Cre03.g182300; evidence: computational
- NADP+ [in] + H+ [in] + 2 e- => NADPH [in] (RXN-924)
   enzyme: photosystem I, encoded by PsaF (CHLREDRAFT_130914) + PsaI (CHLREDRAFT_144056) + PsaL (CHLREDRAFT_205935) + PSAO (g7789.t1) + PSAN (CHLREDRAFT_186531) + PSAK (g17518.t1) + psaJ (CHRECP061) + Cre07.g330250 + PSAG (CHLREDRAFT_165416) + Cre10.g420350 + PSAD (CHLREDRAFT_184971) + psaC (CHRECP067) + psaB (CHRECP048) + psaA (CHRECP019); located in chloroplast thylakoid membrane; evidence: curator inference, PMID 19409111
- S-adenosyl-L-methionine + 9-mercaptodethiobiotin => biotin + 5'-deoxyadenosine + L-methionine + H+ (RXN-17473)
   enzyme: Cre13.g562550, encoded by Cre13.g562550; evidence: computational
   enzyme: Cre12.g559950, encoded by Cre12.g559950; evidence: computational
   enzyme: Cre06.g261150, encoded by Cre06.g261150; evidence: computational
- 4-dehydro-tetracenomycin C + NADPH + H+ => tetracenomycin C + NADP+ (RXN-18107)
   enzyme: Cre14.g630895, encoded by Cre14.g630895; evidence: computational
- XMP + ammonium + ATP => GMP + AMP + diphosphate + 2 H+ (EC 6.3.4.1; GMP-SYN-NH3-RXN)
   enzyme: xanthosine-5'-phosphate:ammonia ligase (AMP-forming), encoded by Cre02.g092900; evidence: computational
- Man6GlcNAc2-[protein] (isomer 6A1,2B2) + H2O => Man5GlcNAc2-[protein] (isomer 5A1,2) + β-D-mannopyranose (RXN-18921)
   enzyme: Man6GlcNAc2 isomer 6A1,2B2 1,2-α-mannosidase, encoded by Cre07.g336600, Cre06.g301600; evidence: computational
- zeaxanthin + oxygen + a reduced unknown electron carrier => 4-hydroxyzeaxanthin + H2O + an oxidized unknown electron carrier (RXN-18960)
   enzyme: Cre04.g215000, encoded by Cre04.g215000; evidence: computational
- S-adenosyl-L-methionine + 31-O-desmethylFK-506 => H+ + FK-506 + S-adenosyl-L-homocysteine (RXN-9383)
   enzyme: 31-O-demethyl-FK506 methyltransferase, encoded by Cre07.g346400; evidence: computational
- α-hydroxyheme + oxygen + H+ => verdoheme + carbon monoxide + H2O (RXN-18342)
   enzyme: Cre10.g423500, encoded by Cre10.g423500; evidence: computational
   enzyme: Cre07.g312300, encoded by Cre07.g312300; evidence: computational
- Man7GlcNAc2-[protein] (isomer 7A1,2,3B2) + H2O => Man6GlcNAc2-[protein] (isomer 6A1,2B2) + β-D-mannopyranose (RXN-18920)
   enzyme: Man7GlcNAc2 isomer 7A1,2,3B2 1,2-α-mannosidase, encoded by Cre07.g336600, Cre06.g301600; evidence: computational
- abieta-7,13-diene-18-al + a reduced [NADPH-hemoprotein reductase] + oxygen => abieta-7,13-diene-18-oate + an oxidized [NADPH-hemoprotein reductase] + H2O + H+ (EC 1.14.13; RXN-8510)
   enzyme: Cre10.g426700, encoded by Cre10.g426700; evidence: computational
- m7GTP + H2O => N7-methylguanosine 5'-phosphate + diphosphate + H+ (RXN0-7079)
   enzyme: m7GTP pyrophosphatase, encoded by Cre12.g514800; evidence: computational
- D-ribose 5-phosphate + D-glyceraldehyde 3-phosphate + ammonium => H+ + pyridoxal 5'-phosphate + 4 H2O + phosphate (RXN-12590)
   enzyme: pyridoxal 5′-phosphate synthase (glutamine hydrolyzing), encoded by Cre03.g167051, Cre15.g643550; evidence: computational
- (Z)-2-methylureidoacrylate peracid + H2O => (Z)-2-methyl-peroxyaminoacrylate + carbamate + H+ (RXN-12896)
   enzyme: peroxyureidoacrylate/ureidoacrylate amidohydrolase, encoded by Cre06.g305500, Cre10.g448500, Cre17.g706800; evidence: computational
- abieta-7,13-dien-18-ol + a reduced [NADPH-hemoprotein reductase] + oxygen => abieta-7,13-dien-18,18-diol + an oxidized [NADPH-hemoprotein reductase] + H2O (EC 1.14.13.109; RXN-8508)
   enzyme: Cre10.g426700, encoded by Cre10.g426700; evidence: computational
- 4-hydroxytetracenomycin A2 + oxygen => tetracenomycin A2 epoxyquinone + H2O (RXN-18105)
   enzyme: Cre14.g630895, encoded by Cre14.g630895; evidence: computational
- protoheme + oxygen + a reduced [NADPH-hemoprotein reductase] => α-hydroxyheme + H2O + an oxidized [NADPH-hemoprotein reductase] (RXN-18341)
   enzyme: Cre10.g423500, encoded by Cre10.g423500; evidence: computational
   enzyme: Cre07.g312300, encoded by Cre07.g312300; evidence: computational
- a phosphorylated phosphoacetylglucosamine mutase + N-acetyl-D-glucosamine 6-phosphate => N-acetyl-D-glucosamine 1,6-bisphosphate + a phosphoacetylglucosamine mutase (RXN-16425)
   enzyme: Cre08.g379700, encoded by Cre08.g379700; evidence: computational
- an [L-cysteine desulfurase]-S-sulfanyl-L-cysteine + an unsulfurated [sulfur carrier] <=> an [L-cysteine desulfurase]-L-cysteine + a sulfurated [sulfur carrier] (EC 2.8.1.7; RXN-12587)
   enzyme: S-sulfanyl-[cysteine desulfurase]:[acceptor protein cysteine] sulfurtransferase, encoded by Cre12.g499600, Cre12.g525650, Cre02.g146250; evidence: computational
- S-adenosyl-L-methionine + rhamnosyl tetracyclic spinosyn pseudoaglycone => 2'-O-methyl-rhamnosyl tetracyclic spinosyn pseudoaglycone + S-adenosyl-L-homocysteine + H+ (RXN-13631)
   enzyme: spinosyn 2'-O-methyltransferase, encoded by Cre02.g095114; evidence: computational
- verdoheme + oxygen + a reduced [NADPH-hemoprotein reductase] + H+ => ferric biliverdine-IX α + H2O + an oxidized [NADPH-hemoprotein reductase] (RXN-18343)
   enzyme: Cre10.g423500, encoded by Cre10.g423500; evidence: computational
   enzyme: Cre07.g312300, encoded by Cre07.g312300; evidence: computational
